Solute transport > channel-mediated transport > MIP-type intrinsic protein activities > X-intrinsic protein *(XIP)
Solanum tuberosum, MapMan bin assignment (Mercator4 v7, UniTato)

Identifier: 24.3.1.5
Parent bin: Solute transport > channel-mediated transport > MIP-type intrinsic protein activities

Genes assigned to this bin (6):
- Soltu.DM.01G050600
- Soltu.DM.10G016860
- Soltu.DM.10G016880
- Soltu.DM.10G016890
- Soltu.DM.10G016900
- Soltu.DM.10G016910
